Polypeptide chain elongation in Flavobacterium frigoris PS1

Class: Protein biosynthesis. Proteins placed by automatic annotation (unreviewed entries).

Other members. Genes: efp (HJ01_03109, H7FVB1)
